L-histidine degradation into L-glutamate in Anser brachyrhynchus

Class: Amino-acid degradation. Proteins placed by automatic annotation (unreviewed entries).

Sub-pathway: N-formimidoyl-L-glutamate from L-histidine
Step 1 of 3: histidine ammonia-lyase (EC 4.3.1.3). Genes: HAL (A0A8B9C5P0)
  L-histidine = trans-urocanate + NH4(+) [RHEA:21232]
Step 2 of 3: urocanate hydratase (EC 4.2.1.49). Genes: UROC1 (A0A8B9BY27)
  4-imidazolone-5-propanoate = trans-urocanate + H2O [RHEA:13101]
Step 3 of 3: imidazolonepropionase (EC 3.5.2.7). Genes: AMDHD1 (A0A8B9C396)
  4-imidazolone-5-propanoate + H2O = N-formimidoyl-L-glutamate [RHEA:23660]

Not placed at a step:
Other members. Genes: FTCD (A0A8B9BRJ7), UROC1 (A0A8B9BY61)
